Organism: Negativicoccus succinicivorans. Proteins placed by automatic annotation (unreviewed entries).

Sub-pathway: nicotinate D-ribonucleotide from nicotinate
Step 1 of 1: nicotinate phosphoribosyltransferase (EC 6.3.4.21). Genes: HNR45_000390 (A0A841R2P4)
  5-phospho-alpha-D-ribose 1-diphosphate + nicotinate + ATP + H2O = nicotinate beta-D-ribonucleotide + ADP + phosphate + diphosphate [RHEA:36163]

Sub-pathway: deamido-NAD(+) from nicotinate D-ribonucleotide
Step 1 of 1: nicotinate-nucleotide adenylyltransferase (EC 2.7.7.18). Genes: nadD (HNR45_000165, A0A841R081)
  nicotinate beta-D-ribonucleotide + ATP + H(+) = deamido-NAD(+) + diphosphate [RHEA:22860]

Sub-pathway: NAD(+) from deamido-NAD(+) (L-Gln route)
Step 1 of 1: NAD(+) synthase (glutamine-hydrolyzing) (EC 6.3.5.1). Genes: HNR45_000268 (A0A841R0C7)
  deamido-NAD(+) + L-glutamine + ATP + H2O = L-glutamate + AMP + diphosphate + NAD(+) + H(+) [RHEA:24384]

Pathway: NAD(+) biosynthesis (cofactor biosynthesis) in Negativicoccus succinicivorans.
